One subsystem of EMBL GEMs Chromobacterium amazonense DSM 26508, a genome-scale metabolic model of Chromobacterium amazonense DSM 26508: 4 reactions and 4 genes.
The model file names no subsystems; reactions are grouped by the subsystem or pathway that their identifiers have in BiGG, VMH, KEGG or MetaCyc, so a group may be only a fragment of its pathway.

- L-2-Amino-3-oxobutanoate + Coenzyme A → Acetyl-CoA + Glycine in the cytosol. Glycine C acetyltransferase  irreversible (EC 2.3.1.37), encoded by WP_071109386.1.
- L-Homoserine + Nicotinamide adenine dinucleotide ⇌ L-Aspartate 4-semialdehyde + H+ + Nicotinamide adenine dinucleotide - reduced in the cytosol. HSDx (EC 1.1.1.3), encoded by WP_071109633.1.
- L-Allo-threonine → Acetaldehyde + Glycine in the cytosol. L-allo-Threonine Aldolase (EC 4.1.2.5), encoded by WP_071108674.1 or WP_071110338.1.
- L-Threonine → Acetaldehyde + Glycine in the cytosol. Threonine aldolase (EC 4.1.2.5), encoded by WP_071108674.1 or WP_071110338.1.

Genes: WP_071109386.1, WP_071109633.1, WP_071108674.1, WP_071110338.1

Subsystem: Glycine, serine, alanine, and threonine metabolism